RNA processing > RNA modification > adenosine deamination
Setaria italica, MapMan bin assignment (PLAZA 5.0)

Identifier: 16.5.1
Parent bin: RNA processing > RNA modification
Child terms with annotated genes: RNA processing > RNA modification > adenosine deamination > tRNA adenosine deaminase (TAD1) (1); RNA processing > RNA modification > adenosine deamination > TAD2-TAD3 tRNA adenosine deaminase complex (3)

RNA processing > RNA modification > adenosine deamination > tRNA adenosine deaminase (TAD1) (1):
Seita.3G010700

RNA processing > RNA modification > adenosine deamination > TAD2-TAD3 tRNA adenosine deaminase complex (3):
Seita.7G017100, Seita.8G005300, Seita.9G421500
